Oxidoreductases: acting on paired donors, with incorporation or reduction of molecular oxygen. The oxygen incorporated need not be derived from O2 (EC 1.14) in the metabolic network rhea_DANRE of Danio rerio (Zebrafish) (Brachydanio rerio)

- kynurenine 3-monooxygenase: NADP(+) + 3-hydroxy-L-kynurenine + H2O <=> NADPH + H(+) + L-kynurenine + O2 [generic compartment 1]. Genes: kmo. EC 1.14.13.9
- cholesterol 7-desaturase: cholesterol + NADH + H(+) + O2 <=> NAD(+) + 7-dehydrocholesterol + 2 H2O [generic compartment 1]. Genes: zgc:92275. EC 1.14.19.21
- cholesterol 7-desaturase: cholesterol + NADPH + H(+) + O2 <=> NADP(+) + 7-dehydrocholesterol + 2 H2O [generic compartment 1]. Genes: zgc:92275. EC 1.14.19.21
- deoxyhypusine monooxygenase: [eIF5A protein]-deoxyhypusine + AH2 + O2 <=> [eIF5A protein]-hypusine + A + H2O [generic compartment 1]. Genes: dohh. EC 1.14.99.29
- CMP-N-acetylneuraminate monooxygenase: 2 Fe(II)-[cytochrome b5] + CMP-N-acetyl-beta-neuraminate + O2 <=> 2 Fe(III)-[cytochrome b5] + CMP-N-glycoloyl-beta-neuraminate + H2O [generic compartment 1]. Genes: cmah. EC 1.14.18.2
- sterol 14alpha-demethylase: 3 reduced [NADPH--hemoprotein reductase] + lanosterol + 3 O2 <=> 3 oxidized [NADPH--hemoprotein reductase] + formate + 4,4-dimethyl-5alpha-cholesta-8,14,24-trien-3beta-ol + 4 H2O [generic compartment 1]. Genes: cyp51a1. EC 1.14.14.154
- alkylglycerol monooxygenase: (6R)-L-erythro-5,6,7,8-tetrahydrobiopterin + 1-O-(1,2-saturated-alkyl)-sn-glycerol + O2 <=> a 1-(1-hydroxyalkyl)-sn-glycerol + (6R)-L-erythro-6,7-dihydrobiopterin + H2O [generic compartment 1]. Genes: agmo. EC 1.14.16.5
- tRNA(Phe) (7-(3-amino-3-carboxypropyl)wyosine(37)-C(2))-hydroxylase: 7-[(3S)-3-amino-3-carboxypropyl]wyosine(37) in tRNA(Phe) + 2-oxoglutarate + O2 <=> 7-(2-hydroxy-3-amino-3-carboxypropyl)wyosine(37) in tRNA(Phe) + CO2 + succinate [generic compartment 1]. Genes: tyw5. EC 1.14.11.42
- aromatase: 3 reduced [NADPH--hemoprotein reductase] + testosterone + 3 O2 <=> 3 oxidized [NADPH--hemoprotein reductase] + 17beta-estradiol + formate + 4 H2O [generic compartment 1]. Genes: cyp19. EC 1.14.14.14
- aromatase: 3 reduced [NADPH--hemoprotein reductase] + androst-4-ene-3,17-dione + 3 O2 <=> 3 oxidized [NADPH--hemoprotein reductase] + estrone + formate + 4 H2O [generic compartment 1]. Genes: cyp19. EC 1.14.14.14
- [histone H3]-dimethyl-L-lysine(36) demethylase: L-lysyl(36)-[histone H3] + 2 formaldehyde + 2 CO2 + 2 succinate <=> N(6),N(6)-dimethyl-L-lysyl(36)-[histone H3] + 2 2-oxoglutarate + 2 O2 [generic compartment 1]. Genes: kdm8 or phf8 or riox1. EC 1.14.11.27
- acyl-CoA (8-3)-desaturase: 2 Fe(II)-[cytochrome b5] + (8Z,11Z,14Z,17Z)-eicosatetraenoyl-CoA + O2 <=> 2 Fe(III)-[cytochrome b5] + (5Z,8Z,11Z,14Z,17Z)-eicosapentaenoyl-CoA + 2 H2O [generic compartment 1]. Genes: fads2. EC 1.14.19.44
- acyl-CoA (8-3)-desaturase: 2 Fe(II)-[cytochrome b5] + (8Z,11Z,14Z)-eicosatrienoyl-CoA + O2 <=> 2 Fe(III)-[cytochrome b5] + (5Z,8Z,11Z,14Z)-eicosatetraenoyl-CoA + 2 H2O [generic compartment 1]. Genes: fads2. EC 1.14.19.44
- acyl-CoA 6-desaturase: 2 Fe(II)-[cytochrome b5] + O2 + (9Z,12Z)-octadecadienoyl-CoA <=> 2 Fe(III)-[cytochrome b5] + (6Z,9Z,12Z)-octadecatrienoyl-CoA + 2 H2O [generic compartment 1]. Genes: fads2. EC 1.14.19.3
- acyl-CoA 6-desaturase: 2 Fe(II)-[cytochrome b5] + (9Z,12Z,15Z)-octadecatrienoyl-CoA + O2 <=> 2 Fe(III)-[cytochrome b5] + (6Z,9Z,12Z,15Z)-octadecatetraenoyl-CoA + 2 H2O [generic compartment 1]. Genes: fads2. EC 1.14.19.3
- mRNA N(6)-methyladenine demethylase: an adenosine in mRNA + formaldehyde + CO2 + succinate <=> an N(6)-methyladenosine in mRNA + 2-oxoglutarate + O2 [generic compartment 1]. Genes: alkbh5. EC 1.14.11.53
- all-trans-retinol 3,4-desaturase: 2 reduced [adrenodoxin] + all-trans-retinol + O2 <=> 2 oxidized [adrenodoxin] + all-trans-3,4-didehydroretinol + 2 H2O [generic compartment 1]. Genes: cyp27c1. EC 1.14.19.53
- F-actin monooxygenase: L-methionyl-[F-actin] + NADPH + O2 <=> L-methionyl-(R)-S-oxide-[F-actin] + NADP(+) + H2O [generic compartment 1]. Genes: mical2b or mical3a or mical3b or mical1. EC 1.14.13.225
- sterol 14alpha-demethylase: 3 reduced [NADPH--hemoprotein reductase] + a 14alpha-methyl steroid + 3 O2 <=> 3 oxidized [NADPH--hemoprotein reductase] + a Delta(14) steroid + formate + 4 H2O [generic compartment 1]. Genes: cyp51a1. EC 1.14.14.154
- protein-L-histidine (3S)-3-hydroxylase: (3S)-3-hydroxy-L-histidyl-[protein] + CO2 + succinate <=> L-histidyl-[protein] + 2-oxoglutarate + O2 [generic compartment 1]. Genes: riox1. EC 1.14.11.79
- ankyrin-repeat-histidine dioxagenase: L-histidyl-[ankyrin-repeat domain protein] + 2-oxoglutarate + O2 <=> (3S)-3-hydroxy-L-histidyl-[ankyrin-repeat domain protein] + CO2 + succinate [generic compartment 1]. Genes: hif1an. EC 1.14.11.n4
- hypoxia-inducible factor-asparagine dioxygenase: L-asparaginyl-[hypoxia-inducible factor alpha subunit] + 2-oxoglutarate + O2 <=> (3S)-3-hydroxy-L-asparaginyl-[hypoxia-inducible factor alpha subunit] + CO2 + succinate [generic compartment 1]. Genes: hif1an. EC 1.14.11.30
- ankyrin-repeat-histidine dioxagenase: L-asparaginyl-[ankyrin-repeat domain protein] + 2-oxoglutarate + O2 <=> (3S)-3-hydroxy-L-asparaginyl-[ankyrin-repeat domain protein] + CO2 + succinate [generic compartment 1]. Genes: hif1an. EC 1.14.11.n4
- ankyrin-repeat-histidine dioxagenase: L-aspartyl-[ankyrin-repeat domain protein] + 2-oxoglutarate + O2 <=> (3S)-3-hydroxy-L-aspartyl-[ankyrin-repeat domain protein] + CO2 + succinate [generic compartment 1]. Genes: hif1an. EC 1.14.11.n4
- 4alpha-methylsterol monooxygenase: 6 Fe(II)-[cytochrome b5] + 4,4-dimethyl-5alpha-cholest-7-en-3beta-ol + 3 O2 <=> 6 Fe(III)-[cytochrome b5] + 4alpha-carboxy-4beta-methyl-5alpha-cholest-7-ene-3beta-ol + 4 H2O [generic compartment 1]. Genes: msmo1. EC 1.14.18.9
- [histone H3]-dimethyl-L-lysine(9) demethylase: N(6),N(6)-dimethyl-L-lysyl(9)-[histone H3] + 2 2-oxoglutarate + 2 O2 <=> L-lysyl(9)-[histone H3] + 2 formaldehyde + 2 CO2 + 2 succinate [generic compartment 1]. Genes: phf8. EC 1.14.11.65
- [histone H3]-trimethyl-L-lysine(4) demethylase: N(6),N(6),N(6)-trimethyl-L-lysyl(4)-[histone H3] + 3 2-oxoglutarate + 3 O2 <=> L-lysyl(4)-[histone H3] + 3 formaldehyde + 3 CO2 + 3 succinate [generic compartment 1]. Genes: kdm5ba. EC 1.14.11.67
- cholesterol 25-monooxygenase: AH2 + cholesterol + O2 <=> 25-hydroxycholesterol + A + H2O [generic compartment 1]. Genes: ch25h. EC 1.14.99.38
